DNA damage response > DNA-protein crosslink (DPC) repair > tyrosyl-DNA phosphodiesterase (TDP1)
Calamus simplicifolius, MapMan bin assignment (PLAZA 5.0)

Identifier: 14.10.1
Parent bin: DNA damage response > DNA-protein crosslink (DPC) repair

Genes assigned to this bin (1):
- CALSI_Maker00029932
